Organism: Capnocytophaga leadbetteri. Proteins placed by automatic annotation (unreviewed entries).

Sub-pathway: (S)-malate from fumarate
Step 1 of 1: fumarate hydratase (EC 4.2.1.2). Genes: fumC (CGC53_01500, A0A250F7M0)
  (S)-malate = fumarate + H2O [RHEA:12460]

Sub-pathway: isocitrate from oxaloacetate
Step 1 of 2: citrate synthase (unknown stereospecificity) (EC 2.3.3.16); citrate (Si)-synthase (EC 2.3.3.1). Genes: CGC53_09615 (A0A250FBT0)
  oxaloacetate + acetyl-CoA + H2O = citrate + CoA + H(+) [RHEA:16845]
Step 2 of 2: aconitate hydratase (EC 4.2.1.3). Genes: CGC53_09605 (A0A250FEV8)
  citrate = D-threo-isocitrate [RHEA:10336]

Sub-pathway: succinate from succinyl-CoA (ligase route)
Step 1 of 1: succinate--CoA ligase (ADP-forming) (EC 6.2.1.5); succinate--CoA ligase (GDP-forming) (EC 6.2.1.4). Genes: sucD (CGC53_01475, A0A250FA31), sucC (CGC53_08365, A0A250FEC6)
  succinate + ATP + CoA = succinyl-CoA + ADP + phosphate [RHEA:17661]
  GTP + succinate + CoA = succinyl-CoA + GDP + phosphate [RHEA:22120]

Pathway: tricarboxylic acid cycle (carbohydrate metabolism) in Capnocytophaga leadbetteri.
